MapMan bin: Cell wall organisation > cutin and suberin > cutin polyester biosynthesis > cutin synthase (DCR)
Species: Triticum turgidum
Database: MapMan bin assignment (PLAZA 5.0)
Identifier: 21.9.5.3
Parent bin: Cell wall organisation > cutin and suberin > cutin polyester biosynthesis

Genes assigned to this bin (1):
- TRITD1Bv1G188110
